# Chagas disease - Ovis canadensis (bighorn sheep)
KEGG pathway ocan05142
Organism: Ovis canadensis (bighorn sheep) (Eukaryotes > Animals > Mammals > Artiodactyla)
Genes are placed on KEGG's reference pathway by orthology. The organism may not use every step.
Only part of this genome's gene assignments is listed here.
Class: Human Diseases > Infectious disease: parasitic

## Interactions and regulation (reference wiring, genes placed by orthology)
  Key: -> activation, -| inhibition, => induced expression, =| repressed expression, --- binding, -+- dissociation, ..> indirect effect, -/- lost interaction, ... state change.
  TICAM1 => 138432671 [IFNB]/138432675 [IFNB]/138434580 [IFNB]; 138414873 [CCL2] (indirect effect)
  IFNG -> IFNGR1/IFNGR2
  IFNGR1/IFNGR2 -> NOS2 (indirect effect)
  TNF -> TNFRSF1A
  TNFRSF1A -> NOS2 (indirect effect)
  the complex of TLR6 + TLR2 -> MYD88
  MYD88 -> IRAK4
  MYD88 -> NOS2 (indirect effect)
  IRAK4 -> TRAF6
  TRAF6 -> MAP2K4/138435546 [MAP2K4]; IKBKG/CHUK/IKBKB (indirect effect)
  TRAF6 -> MAPK1/MAPK3; MAPK13/MAPK11/MAPK12 (phosphorylation, indirect effect)
  MAP2K4/138435546 [MAP2K4] -> MAPK8/MAPK9/MAPK10 (phosphorylation)
  MAPK8/MAPK9/MAPK10 -> FOS/JUN (phosphorylation)
  FOS/JUN => 138432671 [IFNB]/138432675 [IFNB]/138434580 [IFNB]; 138414873 [CCL2]; TNF; IL12A/IL12B; IL6; CXCL8
  MAPK13/MAPK11/MAPK12 -> FOS/JUN
  MAPK13/MAPK11/MAPK12 -> PPP2R1A group (PPP2R1A, PPP2R1B, PPP2R2A, PPP2R2B, PPP2R2C, PPP2CB, PPP2CA) (indirect effect)
  PPP2R1A group -| IRAK4 (dephosphorylation)
  MAPK1/MAPK3 -> FOS/JUN
  IKBKG/CHUK/IKBKB phosphorylates NFKBIA
  NFKBIA -+- NFKB1/RELA
  NFKB1/RELA -> PPP2R1A group
  NFKB1/RELA => IL1B
  TLR9 -> MYD88
  CALR -| C1QA
  BDKRB2 -> GNAQ/GNA11
  GNAQ/GNA11 -> PLCB1 group (PLCB1, PLCB4, PLCB3, PLCB2) (indirect effect)
  IL10 -| NOS2 (indirect effect)
  TGFB1/TGFB2/TGFB3 -| NOS2 (indirect effect)
  GNAI2/GNAI3/GNAI1 -> PLCB1 group (indirect effect)
  GNAS/138417600 [GNAS]/138428443 [GNAL] -> ADCY1 (indirect effect)
  PIK3R1 group (PIK3R1, PIK3R2, PIK3R3, PIK3CD, PIK3CA, PIK3CB) -> AKT3/AKT2/AKT1 via Phosphatidylinositol-3,4,5-trisphosphate
  FASLG -> FAS
  FAS -> FADD
  FADD -> CASP8
  FADD --- CFLAR
  CFLAR -| CASP8
  TNFRSF1A -> FADD (indirect effect)
  TGFBR2 -> SMAD2 (phosphorylation)
  FAS -> CASP8 (indirect effect)
  CASP8 -> NFKBIA (indirect effect)
  NFKB1/RELA => IL2
  CD3D/CD3G/CD247 -> CASP8 (indirect effect)

## Genes
  PIK3CD (138416502): phosphatidylinositol-4,5-bisphosphate 3-kinase catalytic subunit alpha/beta/delta [K00922; EC 2.7.1.153]
  PIK3CA (138423491): phosphatidylinositol-4,5-bisphosphate 3-kinase catalytic subunit alpha/beta/delta [K00922; EC 2.7.1.153]
  PIK3CB (138425832): phosphatidylinositol-4,5-bisphosphate 3-kinase catalytic subunit alpha/beta/delta [K00922; EC 2.7.1.153]
  ACE (138415289): peptidyl-dipeptidase A [K01283; EC 3.4.15.1]
  138415290: peptidyl-dipeptidase A [K01283; EC 3.4.15.1]
  FADD (138427215): FAS-associated death domain protein [K02373]
  NFKB1 (138442363): nuclear factor NF-kappa-B p105 subunit [K02580]
  PIK3R1 (138421834): phosphoinositide-3-kinase regulatory subunit alpha/beta/delta [K02649]
  PIK3R2 (138440105): phosphoinositide-3-kinase regulatory subunit alpha/beta/delta [K02649]
  PIK3R3 (138440360): phosphoinositide-3-kinase regulatory subunit alpha/beta/delta [K02649]
  TNF (138425411): tumor necrosis factor superfamily, member 2 [K03156]
  TNFRSF1A (138437883): tumor necrosis factor receptor superfamily member 1A [K03158]
  TRAF6 (138421202): TNF receptor-associated factor 6 [K03175; EC 2.3.2.27]
  PPP2R1A (138419167): serine/threonine-protein phosphatase 2A regulatory subunit A [K03456]
  PPP2R1B (138421139): serine/threonine-protein phosphatase 2A regulatory subunit A [K03456]
  BDKRB2 (138423477): bradykinin receptor B2 [K03916]
  C1QA (138434417): complement C1q subcomponent subunit A [K03986]
  PPP2R2A (138433384): serine/threonine-protein phosphatase 2A regulatory subunit B [K04354]
  PPP2R2B (138441399): serine/threonine-protein phosphatase 2A regulatory subunit B [K04354]
  PPP2R2C (138442725): serine/threonine-protein phosphatase 2A regulatory subunit B [K04354]
  MAPK1 (138422868): mitogen-activated protein kinase 1/3 [K04371; EC 2.7.11.24]
  MAPK3 (138428981): mitogen-activated protein kinase 1/3 [K04371; EC 2.7.11.24]
  FOS (138443198): proto-oncogene protein c-fos [K04379]
  PPP2CB (138431141): serine/threonine-protein phosphatase 2A catalytic subunit [K04382; EC 3.1.3.16]
  PPP2CA (138441295): serine/threonine-protein phosphatase 2A catalytic subunit [K04382; EC 3.1.3.16]
  TGFBR2 (138424413): TGF-beta receptor type-2 [K04388; EC 2.7.11.30]
  FASLG (138416478): tumor necrosis factor ligand superfamily member 6 [K04389]
  FAS (138427847): tumor necrosis factor receptor superfamily member 6 [K04390]
  CASP8 (138434119): caspase 8 [K04398; EC 3.4.22.61]
  138435546: mitogen-activated protein kinase kinase 4 [K04430; EC 2.7.12.2]
  MAP2K4 (138447528): mitogen-activated protein kinase kinase 4 [K04430; EC 2.7.12.2]
  MAPK8 (138430308): mitogen-activated protein kinase 8/9/10 (c-Jun N-terminal kinase) [K04440; EC 2.7.11.24]
  MAPK9 (138440071): mitogen-activated protein kinase 8/9/10 (c-Jun N-terminal kinase) [K04440; EC 2.7.11.24]
  MAPK10 (138442181): mitogen-activated protein kinase 8/9/10 (c-Jun N-terminal kinase) [K04440; EC 2.7.11.24]
  MAPK13 (138425840): p38 MAP kinase [K04441; EC 2.7.11.24]
  MAPK11 (138436199): p38 MAP kinase [K04441; EC 2.7.11.24]
  MAPK12 (138436200): p38 MAP kinase [K04441; EC 2.7.11.24]
  JUN (138441758): transcription factor AP-1 [K04448]
  AKT3 (138416431): RAC serine/threonine-protein kinase [K04456; EC 2.7.11.1]
  AKT2 (138418135): RAC serine/threonine-protein kinase [K04456; EC 2.7.11.1]
  AKT1 (138423522): RAC serine/threonine-protein kinase [K04456; EC 2.7.11.1]
  CHUK (138427568): inhibitor of nuclear factor kappa-B kinase subunit alpha [K04467; EC 2.7.11.10]
  SMAD2 (138428157): mothers against decapentaplegic homolog 2 [K04500]
  IL1B (138435556): interleukin 1 beta [K04519]
  GNAI2 (138424379): guanine nucleotide-binding protein G(i) subunit alpha [K04630]
  GNAI3 (138432154): guanine nucleotide-binding protein G(i) subunit alpha [K04630]
  GNAI1 (138439242): guanine nucleotide-binding protein G(i) subunit alpha [K04630]
  GNAS (138417599): guanine nucleotide-binding protein G(s) subunit alpha [K04632]
  138417600: guanine nucleotide-binding protein G(s) subunit alpha [K04632]
  138428443: guanine nucleotide-binding protein G(olf) subunit alpha [K04633]
  GNAQ (138433510): guanine nucleotide-binding protein G(q) subunit alpha [K04634]
  GNA11 (138441068): guanine nucleotide-binding protein subunit alpha-11 [K04635]
  IFNG (138438234): interferon gamma [K04687]
  CFLAR (138434118): CASP8 and FADD-like apoptosis regulator [K04724]
  MYD88 (138424486): myeloid differentiation primary response protein MyD88 [K04729]
  IRAK4 (138437366): interleukin-1 receptor-associated kinase 4 [K04733; EC 2.7.11.1]
  NFKBIA (138423145): NF-kappa-B inhibitor alpha [K04734]
  RELA (138427043): transcription factor p65 [K04735]
  IFNGR1 (138444889): interferon gamma receptor 1 [K05132]
  IFNGR2 (138418150): interferon gamma receptor 2 [K05133]
  IL6 (138439207): interleukin 6 [K05405]
  IL12A (138435561): interleukin 12A [K05406]
  138432671: interferon beta-2-like [K05415]
  138432675: interferon beta-2-like [K05415]
  138434580: interferon beta-2 [K05415]
  IL12B (138441473): interleukin 12B [K05425]
  IL2 (138422502): interleukin 2 [K05429]
  IL10 (138415970): interleukin 10 [K05443]
  TICAM1 (138441041): toll-like receptor adapter molecule 1 [K05842]
  PLCB1 (138416905): phosphatidylinositol phospholipase C, beta [K05858; EC 3.1.4.11]
  PLCB4 (138416907): phosphatidylinositol phospholipase C, beta [K05858; EC 3.1.4.11]
  PLCB3 (138426985): phosphatidylinositol phospholipase C, beta [K05858; EC 3.1.4.11]
  PLCB2 (138443504): phosphatidylinositol phospholipase C, beta [K05858; EC 3.1.4.11]
  CD3D (138421283): T-cell surface glycoprotein CD3 delta chain [K06450]
  CD3G (138421282): T-cell surface glycoprotein CD3 gamma chain [K06452]
  CD247 (138417631): CD3Z antigen, zeta polypeptide [K06453]
  IKBKB (138430744): inhibitor of nuclear factor kappa-B kinase subunit beta [K07209; EC 2.7.11.10]
  IKBKG (138930348): inhibitor of nuclear factor kappa-B kinase subunit gamma [K07210]
  ADCY1 (138438866): adenylate cyclase 1 [K08041; EC 4.6.1.1]
  CALR (138440837): calreticulin [K08057]
  CXCL8 (138442165): interleukin 8 [K10030]
  TLR2 (138422149): toll-like receptor 2 [K10159]
  TLR9 (138424471): toll-like receptor 9 [K10161]
  TLR6 (138442477): toll-like receptor 6 [K10169]
  NOS2 (138414881): nitric-oxide synthase, inducible [K13241; EC 1.14.13.39]
  TGFB1 (138418887): transforming growth factor beta-1 [K13375]
  TGFB2 (138415998): transforming growth factor beta-2 [K13376]
  TGFB3 (138443922): transforming growth factor beta-3 [K13377]
  138414873: C-C motif chemokine 2 [K14624]
